Isopentenyl diphosphate biosynthesis via DXP pathway in Paenarthrobacter aurescens

Class: Isoprenoid biosynthesis. Proteins placed by automatic annotation (unreviewed entries).

Sub-pathway: isopentenyl diphosphate from 1-deoxy-D-xylulose 5-phosphate
Step 1 of 6: 1-deoxy-D-xylulose-5-phosphate reductoisomerase (EC 1.1.1.267). Genes: dxr (AAU01_25410, A0A4Y3NKT1)
  2-C-methyl-D-erythritol 4-phosphate + NADP(+) = 1-deoxy-D-xylulose 5-phosphate + NADPH + H(+) [RHEA:13717]
Step 2 of 6: 2-C-methyl-D-erythritol 4-phosphate cytidylyltransferase (EC 2.7.7.60). Genes: ispD (AAU01_38750, A0A4Y3NH05)
  2-C-methyl-D-erythritol 4-phosphate + CTP + H(+) = 4-CDP-2-C-methyl-D-erythritol + diphosphate [RHEA:13429]
Step 3 of 6: 4-(cytidine 5'-diphospho)-2-C-methyl-D-erythritol kinase (EC 2.7.1.148). Genes: ispE (AAU01_14570, A0A4Y3NAM6)
  4-CDP-2-C-methyl-D-erythritol + ATP = 4-CDP-2-C-methyl-D-erythritol 2-phosphate + ADP + H(+) [RHEA:18437]
Step 4 of 6: 2-C-methyl-D-erythritol 2,4-cyclodiphosphate synthase (EC 4.6.1.12). Genes: ispF (AAU01_38740, A0A4Y3NQU5)
  4-CDP-2-C-methyl-D-erythritol 2-phosphate = 2-C-methyl-D-erythritol 2,4-cyclic diphosphate + CMP [RHEA:23864]
Step 5 of 6: (E)-4-hydroxy-3-methylbut-2-enyl-diphosphate synthase (flavodoxin) (EC 1.17.7.3). Genes: gcpE (AAU01_25380, A0A4Y3NEW1)
  (2E)-4-hydroxy-3-methylbut-2-enyl diphosphate + oxidized [flavodoxin] + H2O + 2 H(+) = 2-C-methyl-D-erythritol 2,4-cyclic diphosphate + reduced [flavodoxin] [RHEA:43604]
Step 6 of 6: 4-hydroxy-3-methylbut-2-enyl diphosphate reductase (EC 1.17.7.4). Genes: ispH (AAU01_35770, A0A4Y3NGL1)
  dimethylallyl diphosphate + 2 oxidized [2Fe-2S]-[ferredoxin] + H2O = (2E)-4-hydroxy-3-methylbut-2-enyl diphosphate + 2 reduced [2Fe-2S]-[ferredoxin] + 2 H(+) [RHEA:24825]
  isopentenyl diphosphate + 2 oxidized [2Fe-2S]-[ferredoxin] + H2O = (2E)-4-hydroxy-3-methylbut-2-enyl diphosphate + 2 reduced [2Fe-2S]-[ferredoxin] + 2 H(+) [RHEA:24488]
